DNA replication in Vibrio gazogenes DSM 21264 = NBRC 103151

Class: Genetic information processing. Proteins placed by automatic annotation (unreviewed entries).

Member: ribonucleoside-diphosphate reductase (EC 1.17.4.1). Genes: SAMN02745781_01470 (A0A1M4YWW3)
  a 2'-deoxyribonucleoside 5'-diphosphate + [thioredoxin]-disulfide + H2O = a ribonucleoside 5'-diphosphate + [thioredoxin]-dithiol [RHEA:23252]
Other members. Genes: SAMN02745781_01469 (A0A1M4YXF2)
